LPS core biosynthesis in Chryseobacterium luteum

Class: Bacterial outer membrane biogenesis. Proteins placed by automatic annotation (unreviewed entries).

Member: lipid IVA 3-deoxy-D-manno-octulosonic acid transferase (EC 2.4.99.12). Genes: IX38_03890 (A0A085ZVY6)
  lipid IVA (E. coli) + CMP-3-deoxy-beta-D-manno-octulosonate = alpha-Kdo-(2->6)-lipid IVA (E. coli) + CMP + H(+) [RHEA:28066]
